L-alanine degradation via transaminase pathway in Ectocarpus siliculosus

Class: Amino-acid degradation. Proteins placed by automatic annotation (unreviewed entries).

Other members. Genes: Esi_0298_0027 (D7FVQ6), OsNAAT1 (Esi_0008_0209, D7G750)
